Organism: Penicillium arizonense. Proteins placed by automatic annotation (unreviewed entries).

Other members. Genes: PENARI_c003G04128 (A0A1F5LSE6)

Pathway: purine nucleoside salvage (purine metabolism) in Penicillium arizonense.
